Thiamine diphosphate biosynthesis in Brettanomyces naardenensis

Class: Cofactor biosynthesis. Proteins placed by automatic annotation (unreviewed entries).

Sub-pathway: thiamine diphosphate from thiamine
Step 1 of 1: thiamine diphosphokinase (EC 2.7.6.2). Genes: BRENAR_LOCUS4699 (A0A448YSV2)
  thiamine + ATP = thiamine diphosphate + AMP + H(+) [RHEA:11576]

Sub-pathway: thiamine phosphate from 4-amino-2-methyl-5-diphosphomethylpyrimidine and 4-methyl-5-(2-phosphoethyl)-thiazole
Step 1 of 1: thiamine phosphate synthase (EC 2.5.1.3); hydroxyethylthiazole kinase (EC 2.7.1.50). Genes: BRENAR_LOCUS4422 (A0A448YS03)
  2-[(2R,5Z)-2-carboxy-4-methylthiazol-5(2H)-ylidene]ethyl phosphate + 4-amino-2-methyl-5-(diphosphooxymethyl)pyrimidine + 2 H(+) = thiamine phosphate + CO2 + diphosphate [RHEA:47844]
  2-(2-carboxy-4-methylthiazol-5-yl)ethyl phosphate + 4-amino-2-methyl-5-(diphosphooxymethyl)pyrimidine + 2 H(+) = thiamine phosphate + CO2 + diphosphate [RHEA:47848]
  4-methyl-5-(2-phosphooxyethyl)-thiazole + 4-amino-2-methyl-5-(diphosphooxymethyl)pyrimidine + H(+) = thiamine phosphate + diphosphate [RHEA:22328]
  5-(2-hydroxyethyl)-4-methylthiazole + ATP = 4-methyl-5-(2-phosphooxyethyl)-thiazole + ADP + H(+) [RHEA:24212]
